Organism: Homo sapiens

Components:
NUP42 (Nucleoporin NUP42, UniProt O15504)
NUP62 (Nuclear pore glycoprotein p62, UniProt P37198)
RAE1 (mRNA export factor RAE1, UniProt P78406)
GLE1 (mRNA export factor GLE1, UniProt Q53GS7)
NUP88 (Nuclear pore complex protein Nup88, UniProt Q99567)
NXF2 (Nuclear RNA export factor 2, UniProt Q9GZY0)
NXF1 (Nuclear RNA export factor 1, UniProt Q9UBU9)
NXT1 (NTF2-related export protein 1, UniProt Q9UKK6)

hu.MAP: huMAP3_08442.1
Evidence: machine learning method evidence used in automatic assertion (ECO:0008004)

Complex: Predicted complex GLE1-NUP42-NUP62-NUP88 and others
Complex Portal accession: CPX-18021